glycolate and glyoxylate degradation I in Paragemmobacter aquarius
Subsystem of Gemmobacter-aquarius (paromita98/RECONSTRUCTION-OF-GENOME-SCALE-METABOLIC-MODEL), a genome-scale metabolic model of Paragemmobacter aquarius. It holds 6 reactions and 3 genes.

reaction | equation | compartment | EC | gene rule | PMID
Glycolate oxidase | Glycolate + Ubiquinone-8 → Glyoxalate + Ubiquinol-8 | cytosol | 1.1.99.14 | NZ_CP028918_1_504809_503568 and NZ_CP028918_1_507378_505987 | -
glyoxylate carboxy-lyase (dimerizing; tartronate-semialdehyde-forming) | H+ + 2 Glyoxalate → CO2 + Tartronate semialdehyde | cytosol | 4.1.1.47 | NZ_CP028918_1_1939877_1941601 | -
(R)-Glycerate:NAD+ oxidoreductase | H+ + Tartronate semialdehyde + NADH → NAD + Glycerate | cytosol | 1.1.1.60 | - | -
ATP:(R)-glycerate 2-phosphotransferase | ATP + Glycerate → H+ + ADP + 2-Phospho-D-glycerate | cytosol | 2.7.1.165 | - | -
(R)-Glycerate:NADP+ oxidoreductase | H+ + Tartronate semialdehyde + NADPH → NADP + Glycerate | cytosol | 1.1.1.60 | - | -
Glycolate:(FAD) 2-oxidoreductase | H+ + FAD + Glycolate → Glyoxalate + FADH2 | cytosol | 1.1.99.14 | NZ_CP028918_1_504809_503568 and NZ_CP028918_1_507378_505987 | -

Genes: NZ_CP028918_1_1939877_1941601, NZ_CP028918_1_504809_503568, NZ_CP028918_1_507378_505987